EMBL GEMs Rhodococcus zopfii NBRC 100606 JCM 9919: Polyprenyl Metabolism
Organism: Rhodococcus zopfii NBRC 100606 JCM 9919
4 reactions and 1 gene.
The model file names no subsystems; reactions are grouped by the subsystem or pathway that their identifiers have in BiGG, VMH, KEGG or MetaCyc, so a group may be only a fragment of its pathway.

reaction | equation | compartment | EC | gene rule | PMID
DCPDPS | Farnesyl diphosphate + 7 Isopentenyl diphosphate => 7 Diphosphate + (E,E,E,E,E,E,E,Z,Z) Decaprenyl diphosphate | cytosol | - | - | -
UDPDPS2 | Isopentenyl diphosphate + (E,E,E,E,E,E,E,Z,Z) Decaprenyl diphosphate => Diphosphate + Undecaprenyl diphosphate | cytosol | - | WP_072812758.1 | -
DPPS: Decaprenyl synthase | Farnesyl diphosphate + 7 Isopentenyl diphosphate => 7 Diphosphate + All trans Decaprenyl diphosphate | cytosol | 2.5.1.91 | - | -
UDPDPS: Undecaprenyl-diphosphate synthase | Isopentenyl diphosphate + All trans Decaprenyl diphosphate => Diphosphate + Undecaprenyl diphosphate | cytosol | - | WP_072812758.1 | -